# Carbohydrate metabolism > sucrose metabolism > degradation > invertase activities

Organism: Lolium perenne
Source: MapMan bin assignment (PLAZA 5.0)

Carbohydrate metabolism > sucrose metabolism > degradation > invertase activities > acid beta-fructofuranosidase (CWIN) (14):
- V3.Lp_chr3_0G25508
- V3.Lp_chr6_0G10722
- V3.Lp_chr2_0G23534
- V3.Lp_chr2_0G23526
- V3.Lp_chr2_0G22944
- V3.Lp_scaffold_633G110
- V3.Lp_chr4_0G5904
- V3.Lp_chr2_0G23514
- V3.Lp_chr6_0G2998
- V3.Lp_chr6_0G2990
- V3.Lp_chr4_0G26006
- V3.Lp_chr2_0G15438
- V3.Lp_chr3_0G25514
- V3.Lp_chr2_0G15446

Carbohydrate metabolism > sucrose metabolism > degradation > invertase activities > acid beta-fructofuranosidase (VIN) (8):
V3.Lp_chr2_0G1394, V3.Lp_chr2_0G18406, V3.Lp_chr3_0G26072, V3.Lp_chr3_0G3734, V3.Lp_chr6_0G694, V3.Lp_chr7_0.1G62, V3.Lp_chr7_0.1G64, V3.Lp_chr7_0.1G76

Carbohydrate metabolism > sucrose metabolism > degradation > invertase activities > alkaline sucrose-specific invertase (CIN) (8):
V3.Lp_chr3_0G11496, V3.Lp_chr6_0G3944, V3.Lp_chr4_0G21736, V3.Lp_chr4_0G126, V3.Lp_chr2_0G15284, V3.Lp_chr4_0G11938, V3.Lp_chr6_0G10138, V3.Lp_chr6_0G9570

Identifier: 3.1.4.1
Parent bin: Carbohydrate metabolism > sucrose metabolism > degradation
Child terms with annotated genes: Carbohydrate metabolism > sucrose metabolism > degradation > invertase activities > acid beta-fructofuranosidase (CWIN) (14); Carbohydrate metabolism > sucrose metabolism > degradation > invertase activities > acid beta-fructofuranosidase (VIN) (8); Carbohydrate metabolism > sucrose metabolism > degradation > invertase activities > alkaline sucrose-specific invertase (CIN) (8)
